Organism: Solanum tuberosum
Source: MapMan bin assignment (Mercator4 v7, UniTato)

Genes assigned to this bin (8):
Soltu.DM.11G022830, Soltu.DM.09G003200, Soltu.DM.10G024490, Soltu.DM.10G024500, Soltu.DM.09G005150, Soltu.DM.11G022840, Soltu.DM.06G030450, Soltu.DM.10G028160

MapMan bin: 1 > 4 > 1 > 1
Identifier: 1.4.1.1
Parent bin: Photosynthesis > CAM/C4 photosynthesis > carbon dioxide-bicarbonate equilibrium
